Organism: Lotus japonicus
Source: MapMan bin assignment (MapMan store resource 543)

Genes assigned to this bin (1):
- lotjagi1g1v0235100

MapMan bin: RNA biosynthesis > RNA polymerase II-dependent transcription > transcription elongation > ELONGATOR transcription elongation complex > component ELP3
Identifier: 15.3.5.2.3
Parent bin: RNA biosynthesis > RNA polymerase II-dependent transcription > transcription elongation > ELONGATOR transcription elongation complex
